Organism: Salipiger bermudensis HTCC2601. Proteins placed by automatic annotation (unreviewed entries).

Member: glycine hydroxymethyltransferase (EC 2.1.2.1); D-alanine 2-hydroxymethyltransferase (EC 2.1.2.7). Genes: glyA (R2601_10052, Q0FQ57)
  (6R)-5,10-methylene-5,6,7,8-tetrahydrofolate + glycine + H2O = (6S)-5,6,7,8-tetrahydrofolate + L-serine [RHEA:15481]
  (6R)-5,10-methylene-5,6,7,8-tetrahydrofolate + D-alanine + H2O = 2-methylserine + (6S)-5,6,7,8-tetrahydrofolate [RHEA:10064]
Member: methylenetetrahydrofolate reductase (NADH) (EC 1.5.1.54); methylenetetrahydrofolate reductase [NAD(P)H] (EC 1.5.1.20). Genes: R2601_25536 (Q0FHJ1)
  (6S)-5-methyl-5,6,7,8-tetrahydrofolate + NAD(+) = (6R)-5,10-methylene-5,6,7,8-tetrahydrofolate + NADH + H(+) [RHEA:19821]
Member: formate--tetrahydrofolate ligase (EC 6.3.4.3). Genes: fhs (R2601_12413, Q0FL95)
  (6S)-5,6,7,8-tetrahydrofolate + formate + ATP = (6R)-10-formyltetrahydrofolate + ADP + phosphate [RHEA:20221]
Member: methylenetetrahydrofolate dehydrogenase (NADP(+)) (EC 1.5.1.5); methenyltetrahydrofolate cyclohydrolase (EC 3.5.4.9). Genes: folD (R2601_12403, Q0FL97)
  (6R)-5,10-methylene-5,6,7,8-tetrahydrofolate + NADP(+) = (6R)-5,10-methenyltetrahydrofolate + NADPH [RHEA:22812]
  (6R)-5,10-methenyltetrahydrofolate + H2O = (6R)-10-formyltetrahydrofolate + H(+) [RHEA:23700]

Pathway: tetrahydrofolate interconversion (one-carbon metabolism) in Salipiger bermudensis HTCC2601.
